Tricarboxylic acid cycle in Microbacterium foliorum

Class: Carbohydrate metabolism. Proteins placed by automatic annotation (unreviewed entries).

Sub-pathway: succinyl-CoA from 2-oxoglutarate (dehydrogenase route)
Step 1 of 1: dihydrolipoyllysine-residue succinyltransferase (EC 2.3.1.61); oxoglutarate dehydrogenase (succinyl-transferring) (EC 1.2.4.2). Genes: kgd (RN50_03183, A0A0F0KFL1)
  N(6)-[(R)-dihydrolipoyl]-L-lysyl-[protein] + succinyl-CoA = N(6)-[(R)-S(8)-succinyldihydrolipoyl]-L-lysyl-[protein] + CoA [RHEA:15213]
  N(6)-[(R)-lipoyl]-L-lysyl-[protein] + 2-oxoglutarate + H(+) = N(6)-[(R)-S(8)-succinyldihydrolipoyl]-L-lysyl-[protein] + CO2 [RHEA:12188]

Sub-pathway: succinate from succinyl-CoA (ligase route)
Step 1 of 1: succinate--CoA ligase (ADP-forming) (EC 6.2.1.5); succinate--CoA ligase (GDP-forming) (EC 6.2.1.4). Genes: sucD (RN50_00037, A0A0F0L2R9), sucC (RN50_00036, A0A0F0L7C4)
  succinate + ATP + CoA = succinyl-CoA + ADP + phosphate [RHEA:17661]
  GTP + succinate + CoA = succinyl-CoA + GDP + phosphate [RHEA:22120]

Sub-pathway: fumarate from succinate (eukaryal route)
Step 1 of 1: succinate dehydrogenase (EC 1.3.5.1). Genes: sdhA_1 (RN50_01133, A0A0F0KSX1)
  a quinone + succinate = fumarate + a quinol [RHEA:40523]

Sub-pathway: (S)-malate from fumarate
Step 1 of 1: fumarate hydratase (EC 4.2.1.2). Genes: fumC (RN50_03361, A0A0F0KBG5)
  (S)-malate = fumarate + H2O [RHEA:12460]

Sub-pathway: oxaloacetate from (S)-malate (quinone route)
Step 1 of 1: malate dehydrogenase (quinone) (EC 1.1.5.4). Genes: mqo (RN50_01903, A0A0F0KLB2)
  (S)-malate + a quinone = a quinol + oxaloacetate [RHEA:46012]

Sub-pathway: isocitrate from oxaloacetate
Step 1 of 2: citrate synthase (unknown stereospecificity) (EC 2.3.3.16); citrate (Si)-synthase (EC 2.3.3.1). Genes: gltA2 (RN50_03297, A0A0F0KCR4), gltA (RN50_00069, A0A0F0L4M9)
  oxaloacetate + acetyl-CoA + H2O = citrate + CoA + H(+) [RHEA:16845]
Step 2 of 2: aconitate hydratase (EC 4.2.1.3). Genes: acnA (RN50_02682, A0A0F0KB17)
  citrate = D-threo-isocitrate [RHEA:10336]
